# Cell wall organisation > pectin > rhamnogalacturonan II > biosynthesis > 2-keto-3-deoxymanno-octulosonic acid (KDO) biosynthesis > CMP-KDO synthetase

Organism: Utricularia gibba
Source: MapMan bin assignment (PLAZA 5.0)

Genes assigned to this bin (1):
- unitig_899.g15563

Identifier: 21.3.3.1.2.3
Parent bin: Cell wall organisation > pectin > rhamnogalacturonan II > biosynthesis > 2-keto-3-deoxymanno-octulosonic acid (KDO) biosynthesis
